Phenylalanine metabolism - Pelagovum pacificum
KEGG pathway ppaf00360
Organism: Pelagovum pacificum (Prokaryotes > Bacteria > Alphaproteobacteria > Pelagovum)
Derived from the reference map by orthology, which does not show that the pathway is active here.
Class: Metabolism > Amino acid metabolism

Reactions
- trans-Cinnamate => cis-3-(3-Carboxyethenyl)-3,5-cyclohexadiene-1,2-diol. trans-Cinnamate + Oxygen + NADH + H+ <=> cis-3-(3-Carboxyethenyl)-3,5-cyclohexadiene-1,2-diol + NAD+ (R06783, EC 1.14.12.19). Catalysed by 3-phenylpropionate/trans-cinnamate dioxygenase ferredoxin reductase component: I8N54_17835.
- 2-(1,2-Epoxy-1,2-dihydrophenyl)acetyl-CoA <=> 2-Oxepin-2(3H)-ylideneacetyl-CoA (R09837, EC 5.3.3.18). Catalysed by 2-(1,2-epoxy-1,2-dihydrophenyl)acetyl-CoA isomerase: I8N54_08550.
- 3-Oxo-5,6-dehydrosuberyl-CoA => 5-Carboxy-2-pentenoyl-CoA. 3-Oxo-5,6-dehydrosuberyl-CoA + CoA <=> 5-Carboxy-2-pentenoyl-CoA + Acetyl-CoA (R09839, EC 2.3.1.223). Catalysed by 2-(1,2-epoxy-1,2-dihydrophenyl)acetyl-CoA isomerase: I8N54_08550.
- (3S)-3-Hydroxyadipyl-CoA => 3-Oxoadipyl-CoA. (3S)-3-Hydroxyadipyl-CoA + NAD+ <=> 3-Oxoadipyl-CoA + NADH + H+ (R06941, EC 1.1.1.157). Catalysed by 3-hydroxybutyryl-CoA dehydrogenase: I8N54_16115.
- Phenylpropanoate => cis-3-(Carboxy-ethyl)-3,5-cyclo-hexadiene-1,2-diol. Phenylpropanoate + Oxygen + NADH + H+ <=> cis-3-(Carboxy-ethyl)-3,5-cyclo-hexadiene-1,2-diol + NAD+ (R06782, EC 1.14.12.19). Catalysed by 3-phenylpropionate/trans-cinnamate dioxygenase ferredoxin reductase component: I8N54_17835.
- Phenylpyruvate <=> L-Phenylalanine. L-Phenylalanine + 2-Oxoglutarate <=> Phenylpyruvate + L-Glutamate (R00694, EC 2.6.1.1, 2.6.1.9). Catalysed by aspartate aminotransferase: I8N54_05690; aspartate aminotransferase: I8N54_17755; histidinol-phosphate aminotransferase: I8N54_12035, I8N54_14975.
- D-Phenylalanine => Phenylpyruvate. D-Phenylalanine + H2O + Quinone <=> Phenylpyruvate + Ammonia + Hydroquinone (R01374, EC 1.4.5.1). Catalysed by D-amino-acid dehydrogenase: I8N54_17730.
- D-Phenylalanine <=> Phenylpyruvate. D-Phenylalanine + 2-Oxoglutarate <=> Phenylpyruvate + D-Glutamate (R01582, EC 2.6.1.21). Catalysed by D-alanine transaminase: I8N54_17375.
- 2-Phenylacetamide => Phenylacetic acid. 2-Phenylacetamide + H2O <=> Phenylacetic acid + Ammonia (R02540, EC 3.5.1.4). Catalysed by amidase: I8N54_02165.
